Glutathione biosynthesis in Breoghania corrubedonensis

Class: Sulfur metabolism. Proteins placed by automatic annotation (unreviewed entries).

Sub-pathway: glutathione from L-cysteine and L-glutamate
Step 2 of 2: glutathione synthase (EC 6.3.2.3). Genes: gshB (C8N35_1011278, A0A2T5VHJ7)
  gamma-L-glutamyl-L-cysteine + glycine + ATP = glutathione + ADP + phosphate + H(+) [RHEA:13557]
